One subsystem of EMBL GEMs Henriciella aquimarina LMG 24711, a genome-scale metabolic model of Henriciella aquimarina LMG 24711: 81 reactions and 70 genes.
The model file names no subsystems; reactions are grouped by the subsystem or pathway that their identifiers have in BiGG, VMH, KEGG or MetaCyc, so a group may be only a fragment of its pathway.

1. 3-hydroxycinnamate hydroxylase, EC 1.14.13.127
   3-hydroxycinnamic acid + H+ + Nicotinamide adenine dinucleotide - reduced + O2 -> 2,3-dihydroxicinnamic acid + H2O + Nicotinamide adenine dinucleotide  (cytosol)
   Genes: WP_084398712.1

2. 2,3-dihydroxycinnamate 1,2-dioxygenase, EC 1.13.11.16
   2,3-dihydroxicinnamic acid + O2 -> H+ + 2-hydroxy-6-ketononatrienedioate  (cytosol)

3. 2-hydroxy-6-ketononotrienedioate hydrolase, EC 3.7.1.14
   H2O + 2-hydroxy-6-ketononatrienedioate -> Fumarate + H+ + 2-Oxopent-4-enoate  (cytosol)
   Genes: WP_084398757.1

4. 2-oxopent-4-enoate hydratase, EC 4.2.1.80
   H2O + 2-Oxopent-4-enoate -> 4-Hydroxy-2-oxopentanoate  (cytosol)
   Genes: WP_084398245.1

5. 4-hydroxy-2-oxopentanoate aldolase, EC 4.1.3.39
   4-Hydroxy-2-oxopentanoate -> Acetaldehyde + Pyruvate  (cytosol)
   Genes: WP_084397040.1

6. Aldehyde dehydrogenase (acetaldehyde, NAD), EC 1.2.1.5
   Acetaldehyde + H2O + Nicotinamide adenine dinucleotide -> Acetate + 2 H+ + Nicotinamide adenine dinucleotide - reduced  (cytosol)
   Genes: WP_084396634.1 or WP_084398977.1 or WP_084399572.1

7. Aldehyde dehydrogenase (acetaldehyde, NADP), EC 1.2.1.5
   Acetaldehyde + H2O + Nicotinamide adenine dinucleotide phosphate -> Acetate + 2 H+ + Nicotinamide adenine dinucleotide phosphate - reduced  (cytosol)
   Genes: WP_084398977.1

8. 3-(3-hydroxy-phenyl)propionate hydroxylase, EC 1.14.13.127
   3-(3-hydroxy-phenyl)propionate + H+ + Nicotinamide adenine dinucleotide - reduced + O2 -> 3-(2,3-Dihydroxyphenyl)propanoate + H2O + Nicotinamide adenine dinucleotide  (cytosol)
   Genes: WP_084398712.1

9. 2,3-dihydroxypheylpropionate 1,2-dioxygenase, EC 1.13.11.16
   3-(2,3-Dihydroxyphenyl)propanoate + O2 -> H+ + 2-Hydroxy-6-oxonona-2,4-diene-1,9-dioate  (cytosol)

10. 2-hydroxy-6-ketonona-2,4-dienedioic acid hydrolase, EC 3.7.1.14
   H2O + 2-Hydroxy-6-oxonona-2,4-diene-1,9-dioate -> H+ + 2-Oxopent-4-enoate + Succinate  (cytosol)
   Genes: WP_084398757.1

11. 3-oxoacid CoA-transferase (Succinyl-CoA: 3-methylbutanoate)
   Succinyl-CoA + 3-Methylbutanoic acid <-> Succinate + Isovaleryl-CoA  (cytosol)
   Genes: WP_084398961.1

12. 4-methyl-2-oxopentaoate dehydrogenase (ferredoxin)
   4-Methyl-2-oxopentanoate + Coenzyme A + Ferredoxin (oxidized form 4:2) <-> CO2 + H+ + Isovaleryl-CoA + Ferredoxin (reduced form 4:2)  (cytosol)

13. Pyruvate synthase
   2-Oxobutanoate + Coenzyme A + Ferredoxin (oxidized form 4:2) <-> CO2 + H+ + Propanoyl-CoA + Ferredoxin (reduced form 4:2)  (cytosol)

14. 3-methyl-2-oxopentanoate dehydrogenase (ferredoxin)
   (S)-3-Methyl-2-oxopentanoate + Coenzyme A + Ferredoxin (oxidized form 4:2) <-> CO2 + H+ + 2-Methylbutanoyl-CoA + Ferredoxin (reduced form 4:2)  (cytosol)

15. Propanoyl-CoA: succinate CoA-transferase, EC 2.8.3.1
   Propanoyl-CoA + Succinate -> Propionate (n-C3:0) + Succinyl-CoA  (cytosol)
   Genes: WP_084398961.1

16. Acetate-CoA ligase (ADP-forming), EC 6.2.1.13
   ATP + Coenzyme A + Propionate (n-C3:0) -> ADP + Phosphate + Propanoyl-CoA  (cytosol)
   Genes: WP_084399636.1

17. Phosphate acetyltransferase, EC 2.3.1.8
   Phosphate + Propanoyl-CoA -> Coenzyme A + Propanoyl phosphate  (cytosol)

18. Propionate kinase, EC 2.7.2.15
   ADP + Propanoyl phosphate <-> ATP + Propionate (n-C3:0)  (cytosol)
   Genes: WP_084396661.1 or WP_084396741.1 or WP_084398728.1

19. Methylmalonyl-CoA mutase
   Succinyl-CoA -> (S)-Methylmalonyl-CoA  (cytosol)
   Genes: WP_084397482.1

20. Methylmalonyl-CoA decarboxylase, EC 4.1.1.9
   H+ + (S)-Methylmalonyl-CoA -> CO2 + Propanoyl-CoA  (cytosol)

21. Methylmalonyl-CoA epimerase, EC 5.1.99.1
   (R)-Methylmalonyl-CoA <-> (S)-Methylmalonyl-CoA  (cytosol)
   Genes: WP_084396079.1 or WP_084396487.1

22. Methylmalonyl-CoA mutase, EC 5.4.99.2
   Succinyl-CoA -> (R)-Methylmalonyl-CoA  (cytosol)
   Genes: WP_084397482.1 or (WP_084395763.1 and WP_084395764.1)

23. 5-dehydro-D-gluconate reductase, EC 1.1.1.69
   5-Dehydro-D-gluconate + H+ + Nicotinamide adenine dinucleotide phosphate - reduced <-> D-Gluconate + Nicotinamide adenine dinucleotide phosphate  (cytosol)
   Genes: WP_084397575.1 or WP_084398433.1 or WP_084400034.1

24. Arabinose-5-phosphate isomerase, EC 5.3.1.13
   D-Ribulose 5-phosphate <-> D-Arabinose 5-phosphate  (cytosol)
   Genes: WP_084399450.1

25. N-acetylmuramate 6-phosphate hydrolase, EC 4.2.1.126
   N-acetylmuramate 6-phosphate + H2O -> N-Acetyl-D-glucosamine 6-phosphate + D-Lactate  (cytosol)

26. Alcohol dehydrogenase (methanol), EC 1.1.1.244
   Methanol + Nicotinamide adenine dinucleotide <-> Formaldehyde + H+ + Nicotinamide adenine dinucleotide - reduced  (cytosol)
   Genes: WP_084398711.1

27. Alcohol dehydrogenase (glycerol), EC 1.1.1.72
   D-Glyceraldehyde + H+ + Nicotinamide adenine dinucleotide - reduced <-> Glycerol + Nicotinamide adenine dinucleotide  (cytosol)
   Genes: WP_084398711.1 or WP_084399931.1

28. Glycerol kinase, EC 2.7.1.30
   ATP + Glycerol -> ADP + Glycerol 3-phosphate + H+  (cytosol)
   Genes: WP_084396170.1

29. Glycerol-3-phosphate dehydrogenase (NADP), EC 1.1.1.94
   Glycerol 3-phosphate + Nicotinamide adenine dinucleotide phosphate <-> Dihydroxyacetone phosphate + H+ + Nicotinamide adenine dinucleotide phosphate - reduced  (cytosol)
   Genes: WP_084399316.1

30. Alkaline phosphatase, EC 3.1.3.2
   Dihydroxyacetone phosphate + H2O -> Dihydroxyacetone + Phosphate  (cytosol)
   Genes: WP_084396376.1

31. Alcohol dehydrogenase (butanol), EC 1.1.1, 1.1.1.-
   Nicotinamide adenine dinucleotide + Butanol <-> Butanal + H+ + Nicotinamide adenine dinucleotide - reduced  (cytosol)
   Genes: WP_084398711.1

32. Aldehyde dehydrogenase (butanal, NAD)
   Butanal + H2O + Nicotinamide adenine dinucleotide -> Butyrate (n-C4:0) + 2 H+ + Nicotinamide adenine dinucleotide - reduced  (cytosol)
   Genes: WP_084396634.1

33. Aldehyde dehydrogenase (phenylacetaldehyde, NAD), EC 1.2.1.5
   H2O + Nicotinamide adenine dinucleotide + Phenylacetaldehyde <-> 2 H+ + Nicotinamide adenine dinucleotide - reduced + Phenylacetic acid  (cytosol)
   Genes: WP_084399572.1

34. Phenylacetate-CoA ligase, EC 6.2.1.30
   ATP + Coenzyme A + Phenylacetic acid -> AMP + Phenylacetyl-CoA + Diphosphate  (cytosol)
   Genes: WP_084398963.1

35. Ring 1,2-phenylacetyl-CoA epoxidase (NADPH)
   H+ + Nicotinamide adenine dinucleotide phosphate - reduced + O2 + Phenylacetyl-CoA -> H2O + Nicotinamide adenine dinucleotide phosphate + Ring 1,2-epoxyphenylacetyl-CoA  (cytosol)

36. Ring 1,2-epoxyphenylacetyl-CoA isomerase (oxepin-CoA forming)
   Ring 1,2-epoxyphenylacetyl-CoA <-> 2-oxepin-2(3H)-ylideneacetyl-CoA  (cytosol)
   Genes: WP_084395950.1

37. Oxepin-CoA hydrolase/ 3-oxo-5,6-dehydrosuberyl-CoA semialdehyde dehydrogenase (NADP+)
   2-oxepin-2(3H)-ylideneacetyl-CoA + 2 H2O + Nicotinamide adenine dinucleotide phosphate -> 3-oxo-5,6-dehydrosuberyl-CoA + 2 H+ + Nicotinamide adenine dinucleotide phosphate - reduced  (cytosol)
   Genes: WP_084398049.1

38. 3-oxo-5,6-dehydrosuberyl-CoA thiolase, EC 2.3.1.223
   3-oxo-5,6-dehydrosuberyl-CoA + Coenzyme A -> 2,3-dehydroadipyl-CoA + Acetyl-CoA  (cytosol)
   Genes: WP_084395950.1 and WP_084399772.1

39. 2,3-dehydroadipyl-CoA hydratase, EC 4.2.1.17
   2,3-dehydroadipyl-CoA + H2O <-> (3S)-3-Hydroxyadipyl-CoA  (cytosol)
   Genes: WP_084397928.1 or WP_084398885.1

40. 3-hydroxyadipyl-CoA dehydrogenase (NAD+), EC 1.1.1.35
   (3S)-3-Hydroxyadipyl-CoA + Nicotinamide adenine dinucleotide <-> H+ + Nicotinamide adenine dinucleotide - reduced + 3-Oxoadipyl-CoA  (cytosol)

41. Allantoate amidohydrolase, EC 3.5.3.9
   Allantoate + 2 H+ + 2 H2O -> CO2 + 2 Ammonium + (-)-Ureidoglycolate  (cytosol)

42. L-fucose isomerase, EC 5.3.1.3
   D Arabinose <-> D-Ribulose  (cytosol)
   Genes: WP_084395759.1

43. Arginine deiminase, EC 3.5.3.6
   L-Arginine + H2O -> L-Citrulline + Ammonium  (cytosol)
   Genes: WP_084396944.1

44. 3,5-cyclic-nucleotide phosphodiesterase
   H2O + Cyclic diguanosine monophosphate -> H+ + 5-Phosphoguanylyl(3->5)guanosine  (cytosol)
   Genes: WP_084396171.1 or WP_084396572.1 or WP_084396607.1 or WP_084398076.1 or WP_084399094.1

45. D(-)-tartrate dehydratase, EC 4.2.1.81
   D-tartrate -> H2O + Oxaloacetate  (cytosol)
   Genes: WP_084397558.1

46. Fatty acid oxidation (Butanoyl-CoA )
   Butanoyl-CoA + Flavin adenine dinucleotide oxidized + H2O + Nicotinamide adenine dinucleotide -> Acetoacetyl-CoA + Flavin adenine dinucleotide reduced + H+ + Nicotinamide adenine dinucleotide - reduced  (cytosol)
   Genes: WP_084397928.1 and WP_084397930.1

47. Formyl-CoA Transferase, EC 2.8.3.16
   Formyl-CoA + Oxalate <-> Formate + Oxalyl-CoA  (cytosol)
   Genes: WP_084398500.1

48. Hydroxypyruvate isomerase, EC 5.3.1.22
   Hydroxypyruvate <-> 2-Hydroxy-3-oxopropanoate  (cytosol)

49. Tartronate semialdehyde reductase, EC 1.1.1.60
   2-Hydroxy-3-oxopropanoate + H+ + Nicotinamide adenine dinucleotide - reduced <-> (R)-Glycerate + Nicotinamide adenine dinucleotide  (cytosol)
   Genes: WP_084398746.1 or WP_084399077.1 or WP_084399955.1

50. Hydroxypyruvate reductase (NADH), EC 1.1.1.81
   H+ + Hydroxypyruvate + Nicotinamide adenine dinucleotide - reduced -> (R)-Glycerate + Nicotinamide adenine dinucleotide  (cytosol)
   Genes: WP_084398053.1 or WP_084398570.1 or WP_084399281.1

51. Hydroxypyruvate reductase (NADPH), EC 1.1.1.81
   H+ + Hydroxypyruvate + Nicotinamide adenine dinucleotide phosphate - reduced -> (R)-Glycerate + Nicotinamide adenine dinucleotide phosphate  (cytosol)
   Genes: WP_084398053.1

52. Ketoinositol reductase
   Myo-Inositol + Nicotinamide adenine dinucleotide phosphate <-> H+ + Nicotinamide adenine dinucleotide phosphate - reduced + 2-Inosose  (cytosol)
   Genes: WP_084398698.1

53. Lactaldehyde dehydrogenase, EC 1.2.1.22
   H2O + L-Lactaldehyde + Nicotinamide adenine dinucleotide -> 2 H+ + L-Lactate + Nicotinamide adenine dinucleotide - reduced  (cytosol)
   Genes: WP_084396634.1 or WP_084399931.1

54. Lacaldehyde reductase (S-propane-1,2-diol forming), EC 1.1.1.77
   H+ + L-Lactaldehyde + Nicotinamide adenine dinucleotide - reduced <-> (S)-Propane-1,2-diol + Nicotinamide adenine dinucleotide  (cytosol)
   Genes: WP_084398711.1

55. 2-methylcitrate dehydratase, EC 4.2.1.79
   2-Methylcitrate -> Cis-2-Methylaconitate + H2O  (cytosol)

56. 2-methylisocitrate dehydratase, EC 4.2.1.99
   Cis-2-Methylaconitate + H2O <-> Methylisocitrate  (cytosol)
   Genes: WP_084398507.1

57. Maltodextrin glucosidase (maltoheptaose), EC 3.2.1.20
   H2O + Maltoheptaose -> D-Glucose + Maltohexaose  (cytosol)
   Genes: WP_084398930.1

58. Maltodextrin glucosidase (maltohexaose), EC 3.2.1.20
   H2O + Maltohexaose -> D-Glucose + Maltopentaose  (cytosol)
   Genes: WP_084398930.1

59. Maltodextrin glucosidase (maltopentaose), EC 3.2.1.74
   H2O + Maltopentaose -> D-Glucose + Maltotetraose  (cytosol)
   Genes: WP_084398930.1

60. Maltodextrin glucosidase (maltotetraose)
   H2O + Maltotetraose -> D-Glucose + Maltotriose  (cytosol)
   Genes: WP_084398930.1

61. Maltodextrin glucosidase (maltotriose), EC 3.2.1.20
   H2O + Maltotriose -> D-Glucose + Maltose  (cytosol)
   Genes: WP_084398930.1

62. Maltose trehalose isomerase, EC 5.4.99.16
   Trehalose <-> Maltose  (cytosol)
   Genes: WP_084398893.1

63. Phosphoglycolate phosphatase, EC 3.1.3.18
   2-Phosphoglycolate + H2O -> Glycolate + Phosphate  (cytosol)
   Genes: WP_084396028.1 or WP_084398655.1

64. Glycolate oxidase
   Glycolate + Ubiquinone-8 -> Glyoxylate + Ubiquinol-8  (cytosol)
   Genes: WP_084399135.1

65. Glycolate oxidase
   Glycolate + Menaquinone 8 -> Glyoxylate + Menaquinol 8  (cytosol)
   Genes: WP_084399135.1

66. Glycolate oxidase
   2-Demethylmenaquinone 8 + Glycolate -> 2-Demethylmenaquinol 8 + Glyoxylate  (cytosol)
   Genes: WP_084399135.1

67. Phosphoglucomutase, EC 5.4.2.5
   D-Glucose 1-phosphate <-> D-Glucose 6-phosphate  (cytosol)
   Genes: WP_084396396.1

68. Alpha,alpha-trehalose-phosphate synthase (UDP-forming), EC 2.4.1.15
   D-Glucose 6-phosphate + UDPglucose -> H+ + Alpha,alpha'-Trehalose 6-phosphate + UDP  (cytosol)
   Genes: WP_084396740.1 or WP_084397881.1

69. Trehalose-6-phosphate hydrolase, EC 3.2.1.93
   H2O + Alpha,alpha'-Trehalose 6-phosphate -> D-Glucose 6-phosphate + D-Glucose  (cytosol)
   Genes: WP_084398893.1 or WP_084398930.1

70. Trehalose-phosphatase, EC 3.1.3.12
   H2O + Alpha,alpha'-Trehalose 6-phosphate -> Phosphate + Trehalose  (cytosol)
   Genes: WP_084396741.1 or WP_084397881.1

71. Phosphomannomutase, EC 5.4.2.8
   D-Mannose 1-phosphate <-> D-Mannose 6-phosphate  (cytosol)
   Genes: WP_084396396.1

72. Mannose-6-phosphate isomerase, EC 5.3.1.8
   D-Mannose 6-phosphate <-> D-Fructose 6-phosphate  (cytosol)

73. Mannose 6-phosphate phosphatase
   H2O + D-Mannose 6-phosphate -> D-Mannose + Phosphate  (cytosol)
   Genes: WP_084397946.1

74. Hexokinase (D-mannose:ATP), EC 2.7.1.7
   ATP + D-Mannose -> ADP + H+ + D-Mannose 6-phosphate  (cytosol)

75. Phosphopentomutase, EC 5.4.2, 5.4.2.2, 5.4.2.7
   Alpha-D-Ribose 1-phosphate <-> Alpha-D-Ribose 5-phosphate  (cytosol)
   Genes: WP_084396396.1

76. Phenylpropanoate Dioxygenase, EC 1.14.12.19
   H+ + Nicotinamide adenine dinucleotide - reduced + O2 + Phenylpropanoate -> Cis-3-(3-carboxyethyl)-3,5-cyclohexadiene-1,2-diol + Nicotinamide adenine dinucleotide  (cytosol)
   Genes: WP_084398234.1 and WP_084398235.1 and WP_084398236.1 and WP_084399577.1

77. 2,3-dihydroxyphenylpropionate dehydrogenase, EC 1.3.1.87
   Cis-3-(3-carboxyethyl)-3,5-cyclohexadiene-1,2-diol + Nicotinamide adenine dinucleotide -> 3-(2,3-Dihydroxyphenyl)propanoate + H+ + Nicotinamide adenine dinucleotide - reduced  (cytosol)
   Genes: WP_084398243.1

78. Ribokinase, EC 2.7.1.15
   ATP + D-Ribose -> ADP + H+ + Alpha-D-Ribose 5-phosphate  (cytosol)
   Genes: WP_084396397.1 or WP_084398858.1

79. Sucrose hydrolyzing enzyme, EC 3.2.1.48
   H2O + Sucrose -> D-Fructose + D-Glucose  (cytosol)
   Genes: WP_084398930.1

80. Hexokinase (D-fructose:ATP), EC 2.7.1.4
   ATP + D-Fructose -> ADP + D-Fructose 6-phosphate + H+  (cytosol)
   Genes: WP_084398892.1

81. UDPglucose 4-epimerase, EC 5.1.3.2
   UDPglucose <-> UDPgalactose  (cytosol)
   Genes: WP_084398670.1 or WP_084399104.1 or WP_084399907.1

Subsystem: Alternate Carbon Metabolism